RNA processing > pre-mRNA splicing > spliceosome assembly and disassembly > Intron-Lariat Spliceosome (ILS) complex
Durio zibethinus, MapMan bin assignment (PLAZA 5.0)

Identifier: 16.2.7.3
Parent bin: RNA processing > pre-mRNA splicing > spliceosome assembly and disassembly
Child terms with annotated genes: RNA processing > pre-mRNA splicing > spliceosome assembly and disassembly > Intron-Lariat Spliceosome (ILS) complex > component ILP1 (1); RNA processing > pre-mRNA splicing > spliceosome assembly and disassembly > Intron-Lariat Spliceosome (ILS) complex > component STIPL (1); RNA processing > pre-mRNA splicing > spliceosome assembly and disassembly > Intron-Lariat Spliceosome (ILS) complex > helicase component Prp43 (1)

RNA processing > pre-mRNA splicing > spliceosome assembly and disassembly > Intron-Lariat Spliceosome (ILS) complex > component ILP1 (1):
- Duzib235G0865

RNA processing > pre-mRNA splicing > spliceosome assembly and disassembly > Intron-Lariat Spliceosome (ILS) complex > component STIPL (1):
- Duzib128G1532

RNA processing > pre-mRNA splicing > spliceosome assembly and disassembly > Intron-Lariat Spliceosome (ILS) complex > helicase component Prp43 (1):
Duzib133G0211
